# Cell wall organisation > lignin > monolignol biosynthesis > Cyt-P450 hydroxylase scaffold protein (MSBP)

Organism: Oryza sativa Japonica Group
Source: MapMan bin assignment (MapMan store resource 541)

Genes assigned to this bin (6):
- LOC4332675 (probable steroid-binding protein 3)
- LOC4330990 (probable steroid-binding protein 3)
- LOC4349046 (membrane steroid-binding protein 1-like)
- LOC4349045 (membrane steroid-binding protein 2-like)
- LOC4331992 (membrane-associated progesterone-binding protein 4)
- LOC4330110 (uncharacterized LOC4330110)

Identifier: 21.6.1.9
Parent bin: Cell wall organisation > lignin > monolignol biosynthesis
